Organism: Spirochaeta africana DSM 8902, genome GCF_000242595.2 (Spirochaetota); 6 of 46 orthologous groups of one pathway present.

- Cas1, CRISPR-Cas system-associated integrase Cas1 (COG1518): SPIAF_RS02040 (WP_014454505.1, 319 aa)
- Cas3f, CRISPR-Cas type I-F system-associated endonuclease/helicase Cas3f, fused to Cas2 domain (COG5932): SPIAF_RS02045 (WP_014454506.1, 1128 aa)
- Cas5f, CRISPR-Cas system type I-F effector complex subunit Cas5f/Csy2,  RAMP superfamily (COG5933): SPIAF_RS02055 (WP_014454508.1, 295 aa)
- Cas6f, CRISPR-Cas system endoribonuclease Cas6f/Csy4, RAMP superfamily (COG5935): SPIAF_RS02065 (WP_014454510.1, 193 aa)
- Cas7f, CRISPR-Cas system type I-F effector complex subunit Cas7f/Csy3,  RAMP superfamily (COG5936): SPIAF_RS02060 (WP_014454509.1, 343 aa)
- Cas8f, CRISPR-Cas system type I-F effector complex large subunit Cas8f (COG5943): SPIAF_RS02050 (WP_014454507.1, 417 aa)
Not found in this genome: Cas3 (COG1203), Csm5 (COG1332), Cmr4 (COG1336), Csm3 (COG1337), Cas2 (COG1343), Cas10 (COG1353), Cmr1 (COG1367), Csm2 (COG1421), Cas4 (COG1468), Csx1 (COG1517), Csm4 (COG1567), Cas6 (COG1583), Cmr6 (COG1604), Cas5 (COG1688), Cmr3 (COG1769), Cas7 (COG1857), Cas3 (COG2254), Cmr5 (COG3337), Csa3 (COG3415), Cas9 (COG3513), Cas7 (COG3649), Csm6 (COG4006), Cas4 (COG4343), Cas6a (COG5551), Cas10d (COG5930), Cas12a (COG5931), Cas6e (COG5934), Cas8a4 (COG5937), Cas8b1 (COG5938), Cas8b2 (COG5939), Cas8b3 (COG5940), Cas8c (COG5941), Cas8e (COG5942), Cas8g1 (COG5944), Csb1gr7 (COG5945), Csb5gr5 (COG5946), Csc1gr5 (COG5947), Csc2gr7 (COG5948), Cse2gr11 (COG5949), Csx10gr5 (COG5950)

Pathway or system: CRISPR-Cas system.
